EMBL GEMs Sandaracinus amylolyticus DSM 53668: Lysine metabolism
Organism: Sandaracinus amylolyticus DSM 53668
6 reactions and 5 genes.
The model file names no subsystems; reactions are grouped by the subsystem or pathway that their identifiers have in BiGG, VMH, KEGG or MetaCyc, so a group may be only a fragment of its pathway.

reaction | equation | compartment | EC | gene rule | PMID
LYSMO: Lysine oxygenase | L-Lysine + O2 => CO2 + H+ + H2O + 5-Aminopentanamide | cytosol | 1.13.12.2 | - | -
APENTAMAH | H2O + 5-Aminopentanamide => 5-Aminopentanoate + Ammonia | cytosol | 3.5.1.30 | - | -
APTNAT: 5-aminopentanoate:2-oxoglutarate aminotransferase | 2-Oxoglutarate + 5-Aminopentanoate <=> L-Glutamate + 5-Oxopentanoate | cytosol | 2.6.1.48 | WP_053230815.1 | -
OXPTNDH: Glutarate-semialdehyde:NAD+ oxidoreductase | H2O + NAD+ + 5-Oxopentanoate => 2 H+ + NADH + Glutarate | cytosol | 1.2.1.20 | WP_053233167.1 or WP_053238992.1 | -
GLCOAS: Glutaryl-CoA synthetase | ATP + CoA + Glutarate => ADP + Phosphate + Glutaryl-CoA | cytosol | 6.2.1.6 | WP_053233696.1 | -
GLUTCOADHc: Glutaryl-CoA dehydrogenase (citosol) | FAD + H+ + Glutaryl-CoA => Crotonoyl-CoA + CO2 + FADH2 | cytosol | 1.3.99.7 | WP_053238276.1 | -